Organism: Miscanthus sinensis
Source: MapMan bin assignment (PLAZA 5.0)

Genes assigned to this bin (4):
Misin07G412000, Misin08G206100, Misin11G144900, Misin12G150200

MapMan bin: Nucleotide metabolism > purines > salvage pathway > adenosine kinase
Identifier: 6.1.3.3
Parent bin: Nucleotide metabolism > purines > salvage pathway
